Pathway: mRNA surveillance pathway - Prosopis cineraria
KEGG pathway pcin03015
Organism: Prosopis cineraria (Eukaryotes > Plants > Eudicots > Pea family)
The steps and any description are KEGG's general ones. This genome's genes are matched to them by orthology.
Class: Genetic Information Processing > Translation

[Interactions and regulation (reference wiring, genes placed by orthology)]
* 129304513 [NCBP1] binds 129314470 [NCBP2].
* 129321076 [NUDT21]/129291992 [NUDT21] binds 129318133 [CPSF6_7].
* 129288447 [CLP1] binds 129292897 [PCF11]/129310940 [PCF11]/129286103 [PCF11].
* The complex of 129307206 [CPSF3] + 129318108 [CPSF2] + 129292870 [CPSF1] + 129307423 [CPSF4]/129316372 [CPSF4] binds the complex of 129316056 [PFS2] + 129318627 [WDR82]/129317342 [WDR82] + 129291411 [PPP1C] group (129291411 [PPP1C], 129305765 [PPP1C], 129306234 [PPP1C], 129294256 [PPP1C], 129294409 [PPP1C], 129309734 [PPP1C], 129322156 [PPP1C], 129297207 [PPP1C], 129299418 [PPP1C], 129317522 [PPP1C]) + 129292587 [SSU72]/129292621 [SSU72].
* 129294336 [SYMPK]/129288158 [SYMPK] binds the complex of 129309315 [CSTF1] + 129299024 [CSTF2]/129290376 [CSTF2] + 129305790 [CSTF3].
* 129318683 [MSI] group (129318683 [MSI], 129319014 [MSI], 129320366 [MSI], 129308290 [MSI], 129312029 [MSI], 129286856 [MSI], 129303061 [MSI], 129303576 [MSI], 129304150 [MSI]) binds 129292271 [PABPC] group (129292271 [PABPC], 129293366 [PABPC], 129307490 [PABPC], 129285529 [PABPC], 129300247 [PABPC], 129312693 [PABPC], 129312869 [PABPC], 129302872 [PABPC]).
* 129293160 [ETF1] group (129293160 [ETF1], 129306412 [ETF1], 129301433 [ETF1], 129303733 [ETF1]) binds the complex of 129300437 [UPF2] + 129285891 [UPF3]/129300079 [UPF3]/129313128 [UPF3].
* The complex of 129300437 [UPF2] + 129285891 [UPF3]/129300079 [UPF3]/129313128 [UPF3] binds 129301475 [ERF3]/129317134 [ERF3].
* 129301475 [ERF3]/129317134 [ERF3] binds 129292271 [PABPC] group.
* 129293175 [SMG1] binds 129305752 [PPP2C] group (129305752 [PPP2C], 129317613 [PPP2C], 129308722 [PPP2C], 129322835 [PPP2C], 129311113 [PPP2C], 129301308 [PPP2C], 129293004 [PPP2R1], 129322827 [PPP2R1], 129312081 [PPP2R1], 129289149 [PPP2R1], 129288192 [PPP2R2], 129290820 [PPP2R2], 129308478 [PPP2R3], 129321229 [PPP2R3], 129309721 [PPP2R3], 129304639 [PPP2R3], 129317605 [PPP2R5], 129306186 [PPP2R5], 129318644 [PPP2R5], 129293181 [PPP2R5], 129319341 [PPP2R5], 129293721 [PPP2R5], 129293921 [PPP2R5], 129294742 [PPP2R5], 129307863 [PPP2R5], 129320579 [PPP2R5], 129295617 [PPP2R5], 129309391 [PPP2R5], 129285331 [PPP2R5], 129299922 [PPP2R5], 129302375 [PPP2R5], 129317237 [PPP2R5]) and 129318276 [SMG7]/129302887 [SMG7].
* 129285903 [HBS1]/129286186 [HBS1] binds 129308191 [PELO]/129316732 [PELO].

[Genes]
* 129304513: nuclear cap-binding protein subunit 1 [K12882]
* 129314470: nuclear cap-binding protein subunit 2 [K12883]
* 129285891: regulator of nonsense transcripts UPF3-like isoform X1 [K14328]
* 129300079: regulator of nonsense transcripts UPF3-like isoform X1 [K14328]
* 129313128: regulator of nonsense transcripts UPF3 [K14328]
* 129317126: RNA-binding protein Y14 [K12876]
* 129287642: protein mago nashi homolog [K12877]
* 129285270: eukaryotic initiation factor 4A-3 [K13025; EC 5.6.2.7]
* 129304149: histone deacetylase complex subunit SAP18 isoform X1 [K14324]
* 129284841: uncharacterized protein LOC129284841 [K13114]
* 129286016: uncharacterized protein LOC129286016 [K13114]
* 129308642: uncharacterized protein LOC129308642 [K12875]
* 129316392: serine/arginine-rich splicing factor SR45 isoform X1 [K14325]
* 129312400: THO complex subunit 4A [K12881]
* 129302903: THO complex subunit 4D [K12881]
* 129307363: DEAD-box ATP-dependent RNA helicase 38-like [K18655; EC 5.6.2.7]
* 129316723: DEAD-box ATP-dependent RNA helicase 38-like [K18655; EC 5.6.2.7]
* 129308356: mRNA export factor GLE1 isoform X1 [K18723]
* 129291057: DEAD-box ATP-dependent RNA helicase 15-like [K12812; EC 5.6.2.7]
* 129294490: DEAD-box ATP-dependent RNA helicase 15 [K12812; EC 5.6.2.7]
* 129302991: DEAD-box ATP-dependent RNA helicase 15-like [K12812; EC 5.6.2.7]
* 129304508: partner of Y14 and mago [K14294]
* 129290551: uncharacterized protein LOC129290551 [K13917; EC 2.7.7.50, 3.6.1.74]
* 129288148: uncharacterized protein LOC129288148 isoform X1 [K13917; EC 2.7.7.50, 3.6.1.74]
* 129294678: mRNA cap guanine-N7 methyltransferase 2-like isoform X1 [K00565; EC 2.1.1.56]
* 129296619: mRNA cap guanine-N7 methyltransferase 2-like isoform X1 [K00565; EC 2.1.1.56]
* 129298562: mRNA cap guanine-N7 methyltransferase 1-like isoform X1 [K00565; EC 2.1.1.56]
* 129312963: mRNA cap guanine-N7 methyltransferase 1-like isoform X1 [K00565; EC 2.1.1.56]
* 129315416: mRNA cap guanine-N7 methyltransferase 1-like [K00565; EC 2.1.1.56]
* 129317919: transcription initiation factor TFIID subunit 15b [K13098]
* 129303296: transcription initiation factor TFIID subunit 15b-like [K13098]
* 129306868: polyadenylate-binding protein 2-like isoform X1 [K14396]
* 129320284: polyadenylate-binding protein 2-like isoform X1 [K14396]
* 129320435: polyadenylate-binding protein 1-like [K14396]
* 129308407: polyadenylate-binding protein 2-like isoform X1 [K14396]
* 129321076: pre-mRNA cleavage factor Im 25 kDa subunit 1 [K14397]
* 129291992: pre-mRNA cleavage factor Im 25 kDa subunit 2 [K14397]
* 129318133: uncharacterized protein LOC129318133 [K14398]
* 129308150: nuclear poly(A) polymerase 3 isoform X1 [K14376; EC 2.7.7.19]
* 129295897: LOW QUALITY PROTEIN: nuclear poly(A) polymerase 3-like [K14376; EC 2.7.7.19]
* 129297576: nuclear poly(A) polymerase 4-like isoform X1 [K14376; EC 2.7.7.19]
* 129298859: nuclear poly(A) polymerase 4-like isoform X1 [K14376; EC 2.7.7.19]
* 129299551: nuclear poly(A) polymerase 1-like isoform X1 [K14376; EC 2.7.7.19]
* 129299552: nuclear poly(A) polymerase 1-like isoform X1 [K14376; EC 2.7.7.19]
* 129312638: nuclear poly(A) polymerase 1-like isoform X1 [K14376; EC 2.7.7.19]
* 129288218: nuclear poly(A) polymerase 2-like isoform X1 [K14376; EC 2.7.7.19]
* 129303563: nuclear poly(A) polymerase 4-like isoform X1 [K14376; EC 2.7.7.19]
* 129317044: nuclear poly(A) polymerase 1-like isoform X1 [K14376; EC 2.7.7.19]
* 129288447: protein CLP1 homolog [K14399; EC 2.7.1.78]
* 129292897: polyadenylation and cleavage factor homolog 4-like isoform X1 [K14400]
* 129310940: LOW QUALITY PROTEIN: uncharacterized protein LOC129310940 [K14400]
* 129286103: polyadenylation and cleavage factor homolog 4-like [K14400]
* 129292870: cleavage and polyadenylation specificity factor subunit 1 isoform X1 [K14401]
* 129318108: cleavage and polyadenylation specificity factor subunit 2 isoform X1 [K14402]
* 129307206: cleavage and polyadenylation specificity factor subunit 3-I [K14403; EC 3.1.27.-]
* 129307423: 30-kDa cleavage and polyadenylation specificity factor 30 [K14404]
* 129316372: uncharacterized protein LOC129316372 isoform X1 [K14404]
* 129316056: flowering time control protein FY [K15542]
* 129318627: protein ANTHESIS POMOTING FACTOR 1 isoform X1 [K14962]
* 129317342: protein ANTHESIS POMOTING FACTOR 1 [K14962]
* 129291411: serine/threonine-protein phosphatase PP1-like [K06269; EC 3.1.3.16]
* 129305765: serine/threonine-protein phosphatase PP1 [K06269; EC 3.1.3.16]
* 129306234: serine/threonine-protein phosphatase PP1 isozyme 3-like isoform X1 [K06269; EC 3.1.3.16]
* 129294256: serine/threonine-protein phosphatase PP1 isozyme 9 [K06269; EC 3.1.3.16]
* 129294409: serine/threonine-protein phosphatase PP1 isozyme 4 [K06269; EC 3.1.3.16]
* 129309734: serine/threonine-protein phosphatase PP1-like isoform X1 [K06269; EC 3.1.3.16]
* 129322156: serine/threonine-protein phosphatase PP1 isoform X1 [K06269; EC 3.1.3.16]
* 129297207: serine/threonine-protein phosphatase PP1 isozyme 3-like isoform X1 [K06269; EC 3.1.3.16]
* 129299418: serine/threonine-protein phosphatase PP1-like isoform X1 [K06269; EC 3.1.3.16]
* 129317522: serine/threonine-protein phosphatase PP1-like isoform X1 [K06269; EC 3.1.3.16]
* 129292587: uncharacterized protein LOC129292587 [K15544; EC 3.1.3.16]
* 129292621: LOW QUALITY PROTEIN: uncharacterized protein LOC129292621 [K15544; EC 3.1.3.16]
* 129309315: cleavage stimulation factor subunit 50 isoform X1 [K14406]
* 129299024: cleavage stimulating factor 64-like [K14407]
* 129290376: LOW QUALITY PROTEIN: cleavage stimulating factor 64-like [K14407]
* 129305790: cleavage stimulation factor subunit 77 isoform X1 [K14408]
* 129294336: uncharacterized protein LOC129294336 isoform X1 [K06100]
* 129288158: uncharacterized protein LOC129288158 isoform X1 [K06100]
* 129318683: heterogeneous nuclear ribonucleoprotein 1-like [K14411]
* 129319014: heterogeneous nuclear ribonucleoprotein 1-like [K14411]
* 129320366: heterogeneous nuclear ribonucleoprotein 1-like [K14411]
* 129308290: heterogeneous nuclear ribonucleoprotein 1-like [K14411]
* 129312029: uncharacterized protein LOC129312029 [K14411]
* 129286856: heterogeneous nuclear ribonucleoprotein 1-like [K14411]
* 129303061: heterogeneous nuclear ribonucleoprotein 1 isoform X1 [K14411]
* 129303576: heterogeneous nuclear ribonucleoprotein 1-like isoform X1 [K14411]
* 129304150: RNA-binding protein 1-like [K14411]
* 129292271: polyadenylate-binding protein 3-like isoform X1 [K13126]
* 129293366: polyadenylate-binding protein 2-like [K13126]
* 129307490: polyadenylate-binding protein 7-like isoform X1 [K13126]
* 129285529: polyadenylate-binding protein 8-like [K13126]
* 129300247: polyadenylate-binding protein 7-like isoform X1 [K13126]
* 129312693: polyadenylate-binding protein 7-like [K13126]
* 129312869: 30S ribosomal protein 2, chloroplastic [K13126]
* 129302872: polyadenylate-binding protein 2-like [K13126]
* 129293160: eukaryotic peptide chain release factor subunit 1-3-like [K03265]
* 129306412: eukaryotic peptide chain release factor subunit 1-3 [K03265]
* 129301433: eukaryotic peptide chain release factor subunit 1-3-like isoform X1 [K03265]
* 129303733: eukaryotic peptide chain release factor subunit 1-3-like [K03265]
* 129301475: uncharacterized protein LOC129301475 isoform X1 [K03267]
* 129317134: uncharacterized protein LOC129317134 isoform X1 [K03267]
* 129300437: regulator of nonsense transcripts UPF2-like isoform X1 [K14327]
* 129293175: LOW QUALITY PROTEIN: uncharacterized protein LOC129293175 [K08873; EC 2.7.11.1]
* 129318276: LOW QUALITY PROTEIN: nonsense-mediated mRNA decay factor SMG7-like [K14409]
* 129302887: nonsense-mediated mRNA decay factor SMG7 [K14409]
* 129305752: serine/threonine-protein phosphatase PP2A-4 catalytic subunit isoform X1 [K04382; EC 3.1.3.16]
* 129317613: serine/threonine-protein phosphatase PP2A-4 catalytic subunit isoform X1 [K04382; EC 3.1.3.16]
* 129308722: serine/threonine-protein phosphatase PP2A catalytic subunit-like [K04382; EC 3.1.3.16]
* 129322835: serine/threonine-protein phosphatase PP2A catalytic subunit-like [K04382; EC 3.1.3.16]
* 129311113: serine/threonine-protein phosphatase PP2A catalytic subunit [K04382; EC 3.1.3.16]
* 129301308: serine/threonine-protein phosphatase PP2A catalytic subunit-like [K04382; EC 3.1.3.16]
* 129293004: LOW QUALITY PROTEIN: serine/threonine-protein phosphatase 2A 65 kDa regulatory subunit [K03456]
* 129322827: serine/threonine-protein phosphatase 2A 65 kDa regulatory subunit [K03456]
* 129312081: serine/threonine-protein phosphatase 2A 65 kDa regulatory subunit [K03456]
* 129289149: serine/threonine-protein phosphatase 2A 65 kDa regulatory subunit [K03456]
* 129288192: serine/threonine protein phosphatase 2A 55 kDa regulatory subunit [K04354]
* 129290820: serine/threonine protein phosphatase 2A 55 kDa regulatory subunit [K04354]
* 129308478: serine/threonine protein phosphatase 2A regulatory subunit B''beta-like [K11583]
* 129321229: probable serine/threonine protein phosphatase 2A regulatory subunit B''delta [K11583]
* 129309721: probable serine/threonine-protein phosphatase 2A regulatory subunit B'' subunit TON2 [K11583]
* 129304639: probable serine/threonine protein phosphatase 2A regulatory subunit B''delta isoform X1 [K11583]
* 129317605: serine/threonine protein phosphatase 2A 59 kDa regulatory subunit B' gamma isoform-like isoform X1 [K11584]
* 129306186: serine/threonine protein phosphatase 2A 57 kDa regulatory subunit B' beta isoform-like isoform X1 [K11584]
* 129318644: serine/threonine protein phosphatase 2A 57 kDa regulatory subunit B' beta isoform-like [K11584]
* 129293181: serine/threonine protein phosphatase 2A 59 kDa regulatory subunit B' eta isoform-like isoform X1 [K11584]
* 129319341: serine/threonine protein phosphatase 2A 57 kDa regulatory subunit B' kappa isoform-like [K11584]
* 129293721: serine/threonine protein phosphatase 2A 57 kDa regulatory subunit B' beta isoform-like [K11584]
* 129293921: serine/threonine protein phosphatase 2A 57 kDa regulatory subunit B' theta isoform-like [K11584]
* 129294742: serine/threonine protein phosphatase 2A 57 kDa regulatory subunit B' kappa isoform-like [K11584]
* 129307863: serine/threonine protein phosphatase 2A 57 kDa regulatory subunit B' kappa isoform-like [K11584]
* 129320579: serine/threonine protein phosphatase 2A 57 kDa regulatory subunit B' beta isoform-like [K11584]
* 129295617: serine/threonine protein phosphatase 2A 57 kDa regulatory subunit B' beta isoform-like [K11584]
* 129309391: serine/threonine protein phosphatase 2A 57 kDa regulatory subunit B' theta isoform-like [K11584]
* 129285331: serine/threonine protein phosphatase 2A 57 kDa regulatory subunit B' alpha isoform-like [K11584]
* 129299922: serine/threonine protein phosphatase 2A 57 kDa regulatory subunit B' theta isoform-like [K11584]
* 129302375: serine/threonine protein phosphatase 2A 57 kDa regulatory subunit B' kappa isoform-like [K11584]
* 129317237: serine/threonine protein phosphatase 2A 57 kDa regulatory subunit B' theta isoform-like [K11584]
* 129285903: uncharacterized protein LOC129285903 isoform X1 [K14416]
* 129286186: uncharacterized protein LOC129286186 [K14416]
* 129308191: protein PELOTA 1 isoform X1 [K06965]
* 129316732: protein PELOTA 1-like [K06965]
